Ubiquinone biosynthesis in Candidatus Palibaumannia cicadellinicola

Class: Cofactor biosynthesis. Proteins placed by automatic annotation (unreviewed entries).

Member: 4-hydroxybenzoate polyprenyltransferase (EC 2.5.1.39). Genes: ubiA (AB162_018, A0A0K2BJQ0)
  all-trans-octaprenyl diphosphate + 4-hydroxybenzoate = 4-hydroxy-3-(all-trans-octaprenyl)benzoate + diphosphate [RHEA:27782]
Member: 2-methoxy-6-polyprenyl-1,4-benzoquinol methylase (EC 2.1.1.201); demethylmenaquinone methyltransferase (EC 2.1.1.163). Genes: ubiE (AB162_015, A0A0K2BKS6)
  a 2-methoxy-6-(all-trans-polyprenyl)benzene-1,4-diol + S-adenosyl-L-methionine = a 5-methoxy-2-methyl-3-(all-trans-polyprenyl)benzene-1,4-diol + S-adenosyl-L-homocysteine + H(+) [RHEA:28286]
  a 2-demethylmenaquinol + S-adenosyl-L-methionine = a menaquinol + S-adenosyl-L-homocysteine + H(+) [RHEA:42640]
Member: 3-demethylubiquinol 3-O-methyltransferase (EC 2.1.1.64); 2-polyprenyl-6-hydroxyphenol methylase (EC 2.1.1.222). Genes: ubiG (AB162_335, A0A0K2BL53)
  a 3-demethylubiquinol + S-adenosyl-L-methionine = a ubiquinol + S-adenosyl-L-homocysteine + H(+) [RHEA:44380]
  a 3-(all-trans-polyprenyl)benzene-1,2-diol + S-adenosyl-L-methionine = a 2-methoxy-6-(all-trans-polyprenyl)phenol + S-adenosyl-L-homocysteine + H(+) [RHEA:31411]
Other members. Genes: ubiB (AB162_017, A0A0K2BJZ2), ubiF (AB162_047, A0A0K2BK13), yigP (AB162_016, A0A0K2BKC3), ubiF (AB162_597, A0A0K2BLA8), ubiH (AB162_596, A0A0K2BLG1), ubiK (AB162_566, A0A0K2BM69)
